# Micromonospora sp. WMMD812

Carbohydrate-active enzymes of this genome, by CAZy family (locus or protein name [GenBank protein]).
Taxonomy ID: 3015152
Lineage: cellular organisms; Bacteria; Bacillati; Actinomycetota; Actinomycetes; Micromonosporales; Micromonosporaceae; Micromonospora; unclassified Micromonospora
Glycoside Hydrolases (GH) in 123 proteins; GlycosylTransferases (GT) in 79 proteins; Carbohydrate Esterases (CE) in 7 proteins; Auxiliary Activitys (AA) in 1 proteins; Carbohydrate-Binding Modules (CBM) in 51 proteins

GH1 (8): O7603_31470 [WBB67553.1]; O7603_02555 [WBB68279.1]; O7603_07645 [WBB69212.1]; O7603_31315 [WBB67523.1]; O7603_28785 [WBB67068.1]; O7603_24095 [WBB66224.1]; O7603_12945 [WBB70203.1]; O7603_02560 [WBB68280.1]
GH2 (2): O7603_03915 [WBB68540.1]; O7603_07655 [WBB69214.1]
GH3 (6): O7603_28710 [WBB67053.1]; O7603_32065 [WBB67659.1]; O7603_09015 [WBB69472.1]; O7603_10635 [WBB69771.1]; O7603_31770 [WBB67607.1]; O7603_14925 [WBB70567.1]
GH13 (9): O7603_26600 [WBB66680.1]; O7603_11200 [WBB69879.1]; O7603_17775 [WBB65073.1]; O7603_17750 [WBB65069.1]; O7603_28580 [WBB67029.1]; O7603_20430 [WBB65560.1]; O7603_06055 (TreY) [WBB68922.1]; O7603_04065 [WBB68566.1]; O7603_27125 [WBB71091.1]
GH13+CBM41+CBM41+CBM48+GH13 (1): O7603_30965 (PulA) [WBB67455.1]
GH15 (10): O7603_27475 (OtsB) [WBB71096.1]; O7603_03165 [WBB68393.1]; O7603_31515 [WBB67560.1]; O7603_18690 [WBB65240.1]; O7603_05095 [WBB68752.1]; O7603_12210 [WBB70074.1]; O7603_16425 [WBB64822.1]; O7603_12135 [WBB70060.1]; O7603_32725 [WBB67751.1]; O7603_15530 [WBB70675.1]
GH16+CBM13 (1): O7603_01730 [WBB68123.1]
GH16+CBM6 (1): O7603_26580 [WBB66676.1]
GH18 (1): O7603_03420 [WBB68443.1]
GH18+CBM13 (1): O7603_05285 [WBB68785.1]
GH20 (1): O7603_04885 [WBB68714.1]
GH25 (1): O7603_17405 [WBB65005.1]
GH26 (1): O7603_10215 [WBB69692.1]
GH27+CBM35 (1): O7603_26105 [WBB66590.1]
GH27+CBM51 (1): O7603_11990 [WBB70031.1]
GH29 (1): O7603_18565 [WBB65216.1]
GH30+CBM13 (1): O7603_26520 [WBB66665.1]
GH31 (1): O7603_31320 (YicI) [WBB67524.1]
GH33 (3): O7603_05640 [WBB68847.1]; O7603_16340 [WBB64806.1]; O7603_16325 [WBB64803.1]
GH35 (1): O7603_04035 [WBB68560.1]
GH36 (2): O7603_12680 [WBB70159.1]; O7603_01460 [WBB68072.1]
GH38 (2): O7603_07660 [WBB69215.1]; O7603_08745 [WBB69423.1]
GH39 (2): O7603_04075 [WBB68568.1]; O7603_04070 [WBB68567.1]
GH42 (2): O7603_12660 [WBB70155.1]; O7603_16335 [WBB64805.1]
GH43 (3): O7603_06480 [WBB68998.1]; O7603_24370 [WBB71054.1]; O7603_32850 [WBB71169.1]
GH51 (1): O7603_24390 [WBB66277.1]
GH55 (1): O7603_11790 [WBB69992.1]
GH63 (1): O7603_09225 (fragment) [WBB69511.1]
GH65 (1): O7603_18990 [WBB65298.1]
GH87 (1): O7603_01150 [WBB68017.1]
GH95 (2): O7603_26110 [WBB66591.1]; O7603_00710 [WBB67934.1]
GH97+CBM51 (1): O7603_07100 [WBB69109.1]
GH105 (1): O7603_08585 [WBB69391.1]
GH114 (1): O7603_14350 [WBB70459.1]
GH121 (1): O7603_32845 [WBB67775.1]
GH127 (1): O7603_32840 [WBB67774.1]
GH128 (2): O7603_08330 [WBB69342.1]; O7603_12020 [WBB70037.1]
GH133 (1): O7603_31370 [WBB67534.1]
GH146 (1): O7603_32805 [WBB67767.1]
GH171 (1): O7603_29685 [WBB67225.1]
GH176 (9): O7603_27305 [WBB66807.1]; O7603_01750 [WBB68127.1]; O7603_06210 (fragment) [WBB71188.1]; O7603_01130 [WBB68013.1]; O7603_31550 [WBB67566.1]; O7603_12150 [WBB70932.1]; O7603_11470 [WBB69929.1]; O7603_13790 [WBB70358.1]; O7603_23945 [WBB66197.1]
GH184 (14): O7603_05740 [WBB68864.1]; O7603_23090 [WBB66035.1]; O7603_10410 [WBB69729.1]; O7603_04565 [WBB68657.1]; O7603_06280 [WBB68961.1]; O7603_06305 [WBB68966.1]; O7603_04610 [WBB68665.1]; O7603_06145 [WBB68937.1]; O7603_10955 [WBB69833.1]; O7603_09080 [WBB69483.1]; O7603_26895 [WBB66732.1]; O7603_04560 [WBB68656.1]; O7603_28025 [WBB66931.1]; O7603_07540 [WBB69191.1]
GH195+CBM32+CBM32 (1): O7603_01155 [WBB68018.1]
GHnc (4): O7603_31375 [WBB67535.1]; O7603_30570 [WBB67389.1]; O7603_24340 [WBB71053.1]; O7603_07650 [WBB69213.1]
GHnc+CBM50 (1): O7603_08445 [WBB69364.1]
GT1 (5): O7603_12275 [WBB70086.1]; O7603_02120 [WBB68195.1]; O7603_02925 [WBB68348.1]; O7603_07995 [WBB69280.1]; O7603_10175 (fragment) [WBB69687.1]
GT2 (19): O7603_22245 [WBB71031.1]; O7603_29780 [WBB67242.1]; O7603_19015 [WBB65303.1]; O7603_00520 [WBB67897.1]; O7603_09745 [WBB69606.1]; O7603_20655 [WBB65601.1]; O7603_05420 [WBB68811.1]; O7603_11320 [WBB69903.1]; O7603_21440 [WBB65748.1]; O7603_05195 [WBB68769.1]; O7603_22465 [WBB65927.1]; O7603_06635 [WBB69023.1]; O7603_09720 [WBB69601.1]; O7603_09755 [WBB69608.1]; O7603_01425 [WBB68066.1]; O7603_10715 [WBB69787.1]; O7603_10165 [WBB69686.1]; O7603_05410 [WBB68809.1]; O7603_06105 [WBB68931.1]
GT4 (30): O7603_15330 [WBB70638.1]; O7603_28910 [WBB67090.1]; O7603_15425 [WBB70656.1]; O7603_16915 [WBB64914.1]; O7603_05955 [WBB68906.1]; O7603_09530 [WBB69568.1]; O7603_11415 [WBB69919.1]; O7603_22470 [WBB65928.1]; O7603_26185 [WBB66604.1]; O7603_15335 [WBB70639.1]; O7603_10695 [WBB69783.1]; O7603_01370 [WBB70827.1]; O7603_11125 [WBB69864.1]; O7603_26455 [WBB71079.1]; O7603_31365 [WBB67533.1]; O7603_15340 [WBB70640.1]; O7603_15350 [WBB70642.1]; O7603_11195 (GlgA) [WBB69878.1]; O7603_11140 [WBB69867.1]; O7603_15430 [WBB70657.1]; O7603_24120 (MshA) [WBB66229.1]; O7603_09735 [WBB69604.1]; O7603_29560 [WBB67205.1]; O7603_06065 [WBB68924.1]; O7603_06320 [WBB68969.1]; O7603_22150 [WBB65874.1]; O7603_00515 [WBB67896.1]; O7603_10505 [WBB69747.1]; O7603_15310 [WBB70634.1]; O7603_11155 [WBB69870.1]
GT9 (2): O7603_10675 [WBB69779.1]; O7603_19320 [WBB65359.1]
GT20 (2): O7603_29630 [WBB71127.1]; O7603_27480 [WBB66835.1]
GT26 (2): O7603_21175 [WBB65699.1]; O7603_09750 [WBB69607.1]
GT28 (2): O7603_29950 (MurG) [WBB67274.1]; O7603_03995 [WBB68552.1]
GT39 (1): O7603_17965 [WBB65107.1]
GT51 (5): O7603_22850 [WBB71036.1]; O7603_31145 [WBB67489.1]; O7603_21720 [WBB65800.1]; O7603_26775 [WBB66709.1]; O7603_27455 [WBB66832.1]
GT81 (1): O7603_05950 [WBB70877.1]
GT87 (4): O7603_01875 [WBB68152.1]; O7603_21820 [WBB65819.1]; O7603_15190 [WBB70612.1]; O7603_13755 [WBB70351.1]
GT119 (1): O7603_21145 [WBB65694.1]
GTnc (5): O7603_19315 [WBB65358.1]; O7603_15345 [WBB70641.1]; O7603_11385 [WBB70928.1]; O7603_10170 (fragment) [WBB70914.1]; O7603_10700 [WBB69784.1]
CE1 (1): O7603_29270 [WBB71120.1]
CE4 (2): O7603_20485 [WBB65570.1]; O7603_23905 [WBB66190.1]
CE7 (1): O7603_16320 [WBB64802.1]
CE9 (1): O7603_23545 (NagA) [WBB66121.1]
CE14 (2): O7603_25880 (MshB) [WBB66548.1]; O7603_16985 (McA) [WBB64927.1]
AA10+CBM12 (1): O7603_13090 [WBB70231.1]
CBM2 (2): O7603_24480 [WBB66292.1]; O7603_18230 [WBB65156.1]
CBM2+GH18 (3): O7603_01630 [WBB68104.1]; O7603_26585 [WBB66677.1]; O7603_29720 [WBB67232.1]
CBM5+CBM12+GH19 (1): O7603_00245 [WBB67844.1]
CBM6+CBM13 (2): O7603_28410 [WBB71109.1]; O7603_28415 [WBB67000.1]
CBM6+CBM32+CBM32 (1): O7603_00110 [WBB67819.1]
CBM6+CBMnc+CBMnc (1): O7603_25080 [WBB66402.1]
CBM12+GH18 (1): O7603_04015 [WBB68556.1]
CBM13 (4): O7603_16345 [WBB64807.1]; O7603_00445 [WBB67882.1]; O7603_22235 [WBB65890.1]; O7603_00355 [WBB67866.1]
CBM13+GH46 (1): O7603_00095 [WBB67817.1]
CBM32 (2): O7603_15895 [WBB70744.1]; O7603_00310 [WBB67857.1]
CBM32+CBM32+CBM32+CBM32 (1): O7603_31765 [WBB67606.1]
CBM32+CBM32+CBM32+GH2 (1): O7603_00405 [WBB67874.1]
CBM32+CBM32+CBM32+GH87 (1): O7603_20425 [WBB65559.1]
CBM32+CBM32+GH55 (1): O7603_01745 [WBB68126.1]
CBM32+CBM32+GH87 (1): O7603_00265 [WBB67848.1]
CBM32+GH92 (1): O7603_00085 [WBB67815.1]
CBM35 (1): O7603_03250 [WBB68410.1]
CBM48+GH13 (3): O7603_06060 (GlgX) [WBB68923.1]; O7603_11205 (GlgB) [WBB69880.1]; O7603_06050 (TreZ) [WBB68921.1]
CBM50 (2): O7603_20410 [WBB65556.1]; O7603_07595 [WBB69202.1]
CBM57 (2): O7603_31820 [WBB67616.1]; O7603_31815 (fragment) [WBB67615.1]
CBMnc (2): O7603_13095 [WBB70232.1]; O7603_04370 [WBB68621.1]